# A0A8I6ACX1
Organism: Rattus norvegicus (translated from human by orthology)
Evidence: text mining, prediction, high-throughput screens or automatic expansion of pathway diagrams; not curated as such by hand
Identifier: A0A8I6ACX1

Text-mined or predicted regulation:
- Transcription factors without a cited paper, each regulates transcription of A0A8I6ACX1: A0A8I5ZMQ8, A6IHU9, Egr1, Ets1, Fos, Foxa1, Foxp1, Gata3, Hnf4a, Mitf, Tfap2c [PAZAR, DoRothEA confidence D]; A6HL66, Nfe2l1, Nfe2l2 [ReMap, DoRothEA confidence D]